Organism: Vandammella animalimorsus. Proteins placed by automatic annotation (unreviewed entries).

Sub-pathway: protein N(6)-(lipoyl)lysine from octanoyl-[acyl-carrier-protein]
Step 1 of 2: lipoyl(octanoyl) transferase (EC 2.3.1.181). Genes: lipB (CK625_10045, A0A2A2AFS9)
  octanoyl-[ACP] + L-lysyl-[protein] = N(6)-octanoyl-L-lysyl-[protein] + holo-[ACP] + H(+) [RHEA:17665]
Step 2 of 2: lipoyl synthase (EC 2.8.1.8). Genes: lipA (CK625_10040, A0A2A2ADH4)
  [[Fe-S] cluster scaffold protein carrying a second [4Fe-4S](2+) cluster] + N(6)-octanoyl-L-lysyl-[protein] + 2 oxidized [2Fe-2S]-[ferredoxin] + 2 S-adenosyl-L-methionine + 4 H(+) = [[Fe-S] cluster scaffold protein] + N(6)-[(R)-dihydrolipoyl]-L-lysyl-[protein] + 4 Fe(3+) + 2 hydrogen sulfide + 2 5'-deoxyadenosine + 2 L-methionine + 2 reduced [2Fe-2S]-[ferredoxin] [RHEA:16585]

Pathway: protein lipoylation via endogenous pathway (protein modification) in Vandammella animalimorsus.
